# Nucleotide metabolism > pyrimidines > catabolism > pseudouridine catabolic pathway

Organism: Secale cereale
Source: MapMan bin assignment (PLAZA 5.0)

Nucleotide metabolism > pyrimidines > catabolism > pseudouridine catabolic pathway > pseudouridine kinase (PUKI) (1):
GWHGASIY001905

Nucleotide metabolism > pyrimidines > catabolism > pseudouridine catabolic pathway > pseudouridine monophosphate glycosylase (PUMY) (1):
GWHGASIY037382

Identifier: 6.2.4.7
Parent bin: Nucleotide metabolism > pyrimidines > catabolism
Child terms with annotated genes: Nucleotide metabolism > pyrimidines > catabolism > pseudouridine catabolic pathway > pseudouridine kinase (PUKI) (1); Nucleotide metabolism > pyrimidines > catabolism > pseudouridine catabolic pathway > pseudouridine monophosphate glycosylase (PUMY) (1)
